One subsystem of AGORA2 Corynebacterium accolens ATCC 49725, a genome-scale metabolic model of Corynebacterium accolens ATCC 49725, version 2.01: 3 reactions and 2 genes.

1. Dimethylallyltranstransferase, EC 2.5.1.1
   Dimethylallyl diphosphate + Isopentenyl diphosphate -> Geranyl diphosphate + Diphosphate  (cytosol)
   Genes: unknown genes and HMPREF0276_RS05210 and unknown gene

2. Geranyltranstransferase, EC 2.5.1.10
   Geranyl diphosphate + Isopentenyl diphosphate -> Farnesyl diphosphate + Diphosphate  (cytosol)
   Genes: HMPREF0276_RS02055 or unknown genes and HMPREF0276_RS05210)

3. Farnesyltranstransferase, EC 2.5.1.29
   Farnesyl diphosphate + Isopentenyl diphosphate -> 2-trans,6-trans,10-trans-geranylgeranyl diphosphate(3-) + Diphosphate  (cytosol)
   Genes: HMPREF0276_RS02055 or HMPREF0276_RS05210

Subsystem: Cholesterol metabolism